MapMan bin: Chromatin organisation > post-translational histone modification > histone acetylation > NuA4 histone acetyltransferase complex > TINTIN module
Species: Actinidia chinensis
Database: MapMan bin assignment (PLAZA 5.0)
Identifier: 12.3.1.1.3
Parent bin: Chromatin organisation > post-translational histone modification > histone acetylation > NuA4 histone acetyltransferase complex
Child terms with annotated genes: Chromatin organisation > post-translational histone modification > histone acetylation > NuA4 histone acetyltransferase complex > TINTIN module > component EAF7 (2); Chromatin organisation > post-translational histone modification > histone acetylation > NuA4 histone acetyltransferase complex > TINTIN module > methylation reader component MRG (4)

Chromatin organisation > post-translational histone modification > histone acetylation > NuA4 histone acetyltransferase complex > TINTIN module > component EAF7 (2):
Actinidia28644, Actinidia32300

Chromatin organisation > post-translational histone modification > histone acetylation > NuA4 histone acetyltransferase complex > TINTIN module > methylation reader component MRG (4):
Actinidia36459, Actinidia12015, Actinidia33352, Actinidia25198
